Pathway: Riboflavin metabolism - Microbacterium oryzae
KEGG pathway moj00740
Organism: Microbacterium oryzae (Prokaryotes > Bacteria > Actinomycetota > Microbacterium)
Genes are placed on KEGG's reference pathway by orthology. The organism may not use every step.
Class: Metabolism > Metabolism of cofactors and vitamins

## Riboflavin biosynthesis, plants and bacteria, GTP => riboflavin/FMN/FAD (module M00125, complete in this genome)
(1) GTP => 2,5-Diamino-6-(5-phospho-D-ribosylamino)pyrimidin-4(3H)-one. GTP + 4 H2O <=> Formate + 2,5-Diamino-6-(5-phospho-D-ribosylamino)pyrimidin-4(3H)-one + 2 Orthophosphate (R00425, EC 3.5.4.25). Catalysed by 3,4-dihydroxy 2-butanone 4-phosphate synthase / GTP cyclohydrolase II: ribA (D7D94_13325).
(2) 2,5-Diamino-6-(5-phospho-D-ribosylamino)pyrimidin-4(3H)-one => 5-Amino-6-(5'-phosphoribosylamino)uracil. 2,5-Diamino-6-(5-phospho-D-ribosylamino)pyrimidin-4(3H)-one + H2O <=> 5-Amino-6-(5'-phosphoribosylamino)uracil + Ammonia (R03459, EC 3.5.4.26). Catalysed by diaminohydroxyphosphoribosylaminopyrimidine deaminase / 5-amino-6-(5-phosphoribosylamino)uracil reductase: ribD (D7D94_13335).
(3) 5-Amino-6-(5'-phosphoribosylamino)uracil => 5-Amino-6-(5'-phospho-D-ribitylamino)uracil. 5-Amino-6-(5'-phospho-D-ribitylamino)uracil + NADP+ <=> 5-Amino-6-(5'-phosphoribosylamino)uracil + NADPH + H+ (R03458, EC 1.1.1.193). Catalysed by diaminohydroxyphosphoribosylaminopyrimidine deaminase / 5-amino-6-(5-phosphoribosylamino)uracil reductase: ribD.
(4) 5-Amino-6-(5'-phospho-D-ribitylamino)uracil => 5-Amino-6-(1-D-ribitylamino)uracil. 5-Amino-6-(5'-phospho-D-ribitylamino)uracil + H2O <=> 5-Amino-6-(1-D-ribitylamino)uracil + Orthophosphate (R07280, EC 3.1.3.104). Catalysed by 5-amino-6-(5-phospho-D-ribitylamino)uracil phosphatase: D7D94_09005.
(5) New starting compound: D-Ribulose 5-phosphate => L-3,4-Dihydroxybutan-2-one 4-phosphate. D-Ribulose 5-phosphate <=> L-3,4-Dihydroxybutan-2-one 4-phosphate + Formate (R07281, EC 4.1.99.12). Catalysed by 3,4-dihydroxy 2-butanone 4-phosphate synthase / GTP cyclohydrolase II: ribA.
(6) 5-Amino-6-(1-D-ribitylamino)uracil + L-3,4-Dihydroxybutan-2-one 4-phosphate => 6,7-Dimethyl-8-(D-ribityl)lumazine. 5-Amino-6-(1-D-ribitylamino)uracil + L-3,4-Dihydroxybutan-2-one 4-phosphate <=> 6,7-Dimethyl-8-(D-ribityl)lumazine + 2 H2O + Orthophosphate (R04457, EC 2.5.1.78). Catalysed by 6,7-dimethyl-8-ribityllumazine synthase: D7D94_13320.
(7) 6,7-Dimethyl-8-(D-ribityl)lumazine => Riboflavin. 2 6,7-Dimethyl-8-(D-ribityl)lumazine <=> Riboflavin + 5-Amino-6-(1-D-ribitylamino)uracil (R00066, EC 2.5.1.9). Catalysed by riboflavin synthase: D7D94_13330.
(8) Riboflavin => FMN. ATP + Riboflavin <=> ADP + FMN (R00549, EC 2.7.1.26). Catalysed by riboflavin kinase / FMN adenylyltransferase: D7D94_06425.
(9) FMN => FAD. ATP + FMN <=> Diphosphate + FAD (R00161, EC 2.7.7.2). Catalysed by riboflavin kinase / FMN adenylyltransferase: D7D94_06425.

## Further reactions
  FMN => Reduced FMN. Reduced FMN + NADP+ <=> FMN + NADPH + H+ (R05706, EC 1.5.1.38). Catalysed by FMN reductase: D7D94_06335.
  Prenol => Dimethylallyl phosphate. Prenol + ATP <=> Dimethylallyl phosphate + ADP (R12897, EC 2.7.1.-). Catalysed by hydroxyethylthiazole kinase: D7D94_01440.

## Modules complete in this genome
  Riboflavin biosynthesis, plants and bacteria, GTP => riboflavin/FMN/FAD (M00125)
